Organism: Zea mays CML69
Source: MaizeGDB_E2P2_CML69 E2P2 pathway table (computationally predicted pathway/genome database)
The source copy stores no step order; order and directions below are inferred from shared metabolites.

Steps:
1. D-glycerate + NAD(P)+ <=> hydroxypyruvate + NAD(P)H + H+ (EC 1.1.1.81)
   enzyme: hydroxypyruvate reductase, encoded by Zm00020ab090030, Zm00020ab098030, Zm00020ab231960, Zm00020ab285530, Zm00020ab303890, Zm00020ab342930, Zm00020ab425500, Zm00020ab425510
2. glycine + hydroxypyruvate <=> glyoxylate + L-serine (EC 2.6.1.45)
   enzyme: serine--glyoxylate transaminase, encoded by Zm00020ab034740, Zm00020ab034810, Zm00020ab034900, Zm00020ab034950, Zm00020ab035070, Zm00020ab035120
3. L-alanine + hydroxypyruvate <=> pyruvate + L-serine (EC 2.6.1.51)
   enzyme: serine--pyruvate transaminase, encoded by Zm00020ab034740, Zm00020ab034900, Zm00020ab034950
   follows step 1

Genes (14): Zm00020ab090030, Zm00020ab098030, Zm00020ab231960, Zm00020ab285530, Zm00020ab303890, Zm00020ab342930, Zm00020ab425500, Zm00020ab425510, Zm00020ab034740, Zm00020ab034810, Zm00020ab034900, Zm00020ab034950, Zm00020ab035070, Zm00020ab035120

This is the pathway L-serine biosynthesis II

Identifier: PWY-8011
Synonyms: glycerate–serine pathway
Pathway class: L-serine Biosynthesis
Linked pathways: 3-phospho-D-glycerate -> glycolysis IV (plant cytosol)
Expected taxonomic range: Viridiplantae
Expected taxonomic range: Viridiplantae
References: PMID 29593770, 10970181, 9177031, 21205613, 23098902, 13385257, 4315933

Summary (from the reference record of this pathway):
General Background L-serine biosynthesis is a major metabolic pathway in many organisms. Its end product, L-serine, is not only used in protein synthesis, but also as a precursor for the biosynthesis of glycine, cysteine, tryptophan, and phospholipids. In addition, it directly or indirectly serves as a source of one-carbon units for the biosynthesis of various compounds. Three different L-serine biosynthetic pathways operate in plants. The best studied pathway occurs in relation to photorespiration, where serine is formed from two molecules of glycine. Another pathway, which operates in plastids and forms 3-phosphooxypyruvate as an intermediate, is described in L-serine biosynthesis I. The third pathway, described here, is initiated in the cytosol and involves a (R)-glycerate intermediate. Sbout This Pathway The glycerate–serine pathway is initiated in the cytosol by the enzyme EC 3.1.3.38, 3-phosphoglycerate phosphatase (PGA phosphatase). This enzyme, which has been described in 1971 [PMID 10970181], has not been studied since and the gene encoding it is not known yet. The enzyme has a broad specificity, but 3-phospho-D-glycerate is its preferred substrate. It is confined to the cytosol and is active at low pH (optimum pH 5.9). Its activity was found high in a C4 plant (sorghum), where serine formation via the photorespiratory pathway is very limited due to a low or absent photorespiration. So far PGA phosphatase has only been reported from plants. The second step of the pathway is catalyzed by isoforms of glycerate dehydrogenase/hydroxypyruvate reductases (HPRs). Three isoforms of hydroxypyruvate reductase have been described in plants - a peroxisomal form (HPR1) [PMID 9177031], a cytosolic form (HPR2) [PMID 3548703, 3281657, 16667010, 2039466, 18952776], and a plastidal form (HPR3) [PMID 16666441, 21205613]. While the cytosolic isoform is the most relevant to this cytosolic pathway, it is not impossible that the pathway occurs under certain conditions also in the peroxisome or plastid [PMID 29593770]. Enzymes catalyzing the last step of the pathway, aminotransferases that form L-serine from hydroxypyruvate, exist in the peroxisome, cytosol and plastid [PMID 21205613]. The reaction can proceed with either L-alanine (EC 2.6.1.51, serine—pyruvate transaminase) or glycine (EC 2.6.1.45, serine—glyoxylate transaminase) as the amino group donor. The Arabidopsis enzyme AGT1, which is classified as EC 2.6.1.14, asparagine—oxo-acid transaminase, can transaminate hydroxypyruvate using L-alanine, L-asparagine, glycine and other amino acids [PMID 23098902]. While the first enzyme of the pathway has so far been described only from plants, the later steps of the pathway, resulting in the production of L-serine from (R)-glycerate, have been described from animals [PMID 13385257] and bacteria [PMID 4315933].
